Entner-Doudoroff shunt in Enterocloster clostridioformis
Subsystem of YL32 (AGStecher/OMM12-Resource), a genome-scale metabolic model of Enterocloster clostridioformis. It holds 5 reactions and 7 genes.

1. 6-Phospho-D-gluconate hydro-lyase(2-dehydro-3-deoxy-6-phospho-D-gluconate-forming) (rxn01477_c0), EC 4.2.1.12
   6-Phospho-D-gluconate -> H2O + 2-Keto-3-deoxy-6-phosphogluconate  (cytosol)
   Genes: QQQ98447_1 or QQQ99275_1 or QQQ99529_1 or QQR02778_1
   KEGG R02036; MetaNetX MNXR97898

2. 2-dehydro-3-deoxy-D-gluconate-6-phosphate D-glyceraldehyde-3-phosphate-lyase (rxn03884_c0), EC 4.1.2.55, 4.1.2.14
   2-Keto-3-deoxy-6-phosphogluconate <-> Pyruvate + Glyceraldehyde3-phosphate  (cytosol)
   KEGG R05605; MetaNetX MNXR97897

3. 2-dehydro-3-deoxy-D-galactonate-6-phosphate D-glyceraldehyde-3-phosphate-lyase (pyruvate-forming) (rxn00783_c0), EC 4.1.2.55, 4.1.2.14
   2-Dehydro-3-deoxy-D-galactonate 6-phosphate <-> Pyruvate + Glyceraldehyde3-phosphate  (cytosol)
   KEGG R01064; MetaNetX MNXR97220

4. D-4-Hydroxy-2-oxoglutarate glyoxylate-lyase (rxn15044_c0), EC 4.1.1.112, 4.1.1.3, 7.2.4.2
   (2R)-2-hydroxy-4-oxopentanedioate <-> Pyruvate + Glyoxalate  (cytosol)
   Genes: (QQQ98842_1 or QQR01225_1) and QQQ98843_1

5. 6-Phospho-D-gluconate hydro-lyase(2-dehydro-3-deoxy-6-phospho-D-gluconate-forming) (rxn15296_c0), EC 4.2.1.12
   6-Phospho-D-gluconate -> H2O + 2-Dehydro-3-deoxy-D-galactonate 6-phosphate  (cytosol)
   Genes: QQQ98447_1 or QQQ99275_1 or QQQ99529_1 or QQR02778_1